Regulon: LOC105161390 targets
Species: Sesamum indicum
Database: PlantRegMap
Product: putative WRKY transcription factor 11
Method: promoter motif matches that lie in conserved elements or pass the FunTFBS conservation filter

Targets with a functional binding site (FunTFBS) (6):
LOC105155378, LOC105161135, LOC105168133, LOC105168523, LOC105168703, LOC105180106

Targets with a motif in a conserved element (16):
LOC105167002, LOC105176749, LOC105166715, LOC105173914, LOC105178616, LOC105174647, LOC105174446, LOC105160699, LOC105175098, LOC105168410, LOC105177426, LOC105175130, LOC105155633, LOC105170404, LOC105164227, LOC105175324
